Organism: Aspergillus flavus NRRL3357. Proteins placed by automatic annotation (unreviewed entries).

Member: tRNA (guanine(46)-N(7))-methyltransferase (EC 2.1.1.33). Genes: TRM8 (F9C07_11041, B8NRQ8)
  guanosine(46) in tRNA + S-adenosyl-L-methionine = N(7)-methylguanosine(46) in tRNA + S-adenosyl-L-homocysteine [RHEA:42708]
Other members. Genes: F9C07_2277894 (A0A7U2MFA4)

Pathway: N(7)-methylguanine-tRNA biosynthesis (trna modification) in Aspergillus flavus NRRL3357.
